Phytohormone action > gibberellin > biosynthesis > gibberellin 3-oxidase
Vaccinium macrocarpon, MapMan bin assignment (PLAZA 5.0)

Identifier: 11.6.1.6
Parent bin: Phytohormone action > gibberellin > biosynthesis

Genes assigned to this bin (2):
- vmacro16934
- vmacro18941
